Organism: Candidatus Moranella endobia PCIT. Proteins placed by automatic annotation (unreviewed entries).

Member: 3-deoxy-manno-octulosonate-8-phosphatase (EC 3.1.3.45). Genes: MEPCIT_193 (F7XXL7)
  3-deoxy-alpha-D-manno-2-octulosonate-8-phosphate + H2O = 3-deoxy-alpha-D-manno-oct-2-ulosonate + phosphate [RHEA:11500]

Pathway: lipopolysaccharide biosynthesis (bacterial outer membrane biogenesis) in Candidatus Moranella endobia PCIT.
